Phospholipid biosynthesis in Acidaminococcus intestini RyC-MR95

Genome GCF_000230275.1 (Negativicutes); 3 of 8 orthologous groups present.

- PlsC, 1-acyl-sn-glycerol-3-phosphate acyltransferase (COG0204; EC 2.3.1.51): ACIN_RS05575 (WP_016459517.1, 198 aa)
  a 1-acyl-sn-glycero-3-phosphate + an acyl-CoA = a 1,2-diacyl-sn-glycero-3-phosphate + CoA
- CdsA, CDP-diglyceride synthetase (COG0575; EC 2.7.7.41): ACIN_RS07755 (WP_009015748.1, 266 aa)
  a 1,2-diacyl-sn-glycero-3-phosphate + CTP + H(+) = a CDP-1,2-diacyl-sn-glycerol + diphosphate
- Psd, Phosphatidylserine decarboxylase (COG0688; EC 4.1.1.65): ACIN_RS05515 (WP_009014743.1, 213 aa)
  a 1,2-diacyl-sn-glycero-3-phospho-L-serine + H(+) = a 1,2-diacyl-sn-glycero-3-phosphoethanolamine + CO2
Not found in this genome: PlsB (COG2937), Cls (COG1502), PgsA (COG0558), PgpA (COG1267), PgpB (COG0671)
